Organism: Equus caballus

Ligands in cell-cell communication lists:
- ICAM3: listed by ConnectomeDB2025; inferred from the human pair; PMID 8777714
- VCAM1: listed by ConnectomeDB2025; inferred from the human pair; PMID 10438935

Receptor: ITGAD